A KEGG organism pathway
Organism: Shewanella denitrificans (Prokaryotes > Bacteria > other Gammaproteobacteria > Shewanella)
The steps and any description are KEGG's general ones. This genome's genes are matched to them by orthology.

[Reactions]
- 3-Chloro-2-methyldienelactone => 3-Chloro-2-methylmaleylacetate. 3-Chloro-2-methyldienelactone + H2O <=> 3-Chloro-2-methylmaleylacetate (R09220, EC 3.1.1.45). Catalysed by carboxymethylenebutenolidase: Sden_3046.
- 2-Chloro-5-methyl-cis-dienelactone => 2-Chloro-5-methylmaleylacetate. 2-Chloro-5-methyl-cis-dienelactone + H2O <=> 2-Chloro-5-methylmaleylacetate (R09222, EC 3.1.1.45). Catalysed by carboxymethylenebutenolidase: Sden_3046.

The pathway described above: Toluene degradation - Shewanella denitrificans
KEGG pathway sdn00623
Class: Metabolism > Xenobiotics biodegradation and metabolism
